Organism: Solanum tuberosum
Source: PotatoCyc_SGN Gramene table (computationally predicted pathway/genome database)
The source copy stores no step order; order and directions below are inferred from shared metabolites.

Reaction steps:
1. (3R)-3-hydroxybutanoyl-CoA <=> crotonyl-CoA + H2O (EC 4.2.1.55)
   enzyme: ENOYL-COA-HYDRATASE, encoded by SGNU284252, SGNU293692
   enzyme: ENOYL-COA HYDRATASE, encoded by SGNU291816, SGNU277305, SGNU280104, SGNU299016
   enzyme: ENOYL COA HYDRATASE, encoded by SGNU271614
2. 2 acetyl-CoA <=> acetoacetyl-CoA + coenzyme A (EC 2.3.1.16, 2.3.1.9)
   enzyme: ACETYL-COA C-ACETYLTRANSFERASE, encoded by SGNU275642, SGNU275643

Genes (9): SGNU284252, SGNU291816, SGNU271614, SGNU277305, SGNU280104, SGNU293692, SGNU299016, SGNU275642, SGNU275643

The pathway described above is: acetyl CoA fermentation to butyrate

Identifier: CENTFERM-PWY
Synonyms: central fermentation pathway; acetobutylicum fermentation; pyruvate fermentation to butyrate; pyruvic acid fermentation to butanoic acid
Pathway class: Fermentation to Butanoate; Fermentation of Pyruvate
Part of: glutamate degradation VII (to butyrate)
Evidence in the reference record: computational

Summary (from the reference record of this pathway):
Butyrivibrio fibrisolvens is a prevailing butyrate producer in the rumen, and is present in the intestines of humans, dogs, and cats [PMID 15991056]. Clostridium acetobutylicum is a Gram-positive anaerobe of commercial importance, capable of fermenting a variety of sugars to solvents and acids. In continuous culture, Clostridium acetobutylicum can be maintained in three different stable metabolic states [Girbal95]: acidogenic (production of acetate and butanoate) when grown at neutral pH on glucose, solventogenic (production of acetone, n-butanol and ethanol) when grown at low pH on glucose, and alcohologenic (formation of n-butanol and ethanol but not acetone) when grown at neutral pH under conditions of high NAD(P)H availability. Despite numerous physiological studies, it is still unclear how the metabolic switch from acid to solvent production is regulated at the molecular level [PMID 10191392]. Once this metabolic transition has been initiated, most of the excreted acids are taken up and converted into solvents

During acidogenic growth Clostridium acetobutylicum produces butanoate via the intermediates acetyl-CoA, acetoacetyl-CoA, and butanoyl-CoA. The pathway from acetyl-CoA to butanoyl-CoA is a major carbon metabolism channel and in Clostridium acetobutylicum contains the branch points to solventogenesis and acidogenesis.

The pathway starts with acetyl-CoA C-acetyltransferase, which catalyzes the condensation of two acetyl-CoA molecules to form acetoacetyl-CoA [PMID 16347774]. Acetoacetyl-CoA is converted to (S)-3-hydroxybutanoyl-CoA by the NAD-dependent (S)-3-hydroxybutyryl-CoA dehydrogenase [PMID 1444364]. 3-hydroxybutyryl-CoA dehydratase and butanoyl-CoA dehydrogenase continue, forming crotonyl-CoA and butanoyl-CoA [PMID 5057466, 8655474]. The final two-step conversion of butanoyl-CoA to butanoate is an important source of energy for the cells, as ATP is generated. This two step conversion is catalyzed by phosphotransbutyrylase and butyrate kinase [PMID 2719475, 3027059].

Under normal fermentation conditions the reactions run solely in the direction of butanoate formation.
